Organism: Trichoplax adhaerens. Proteins placed by automatic annotation (unreviewed entries).

Sub-pathway: acetoacetate and fumarate from L-phenylalanine
Step 1 of 6: phenylalanine 4-monooxygenase (EC 1.14.16.1). Genes: TRIADDRAFT_32954 (B3SC11)
  (6R)-L-erythro-5,6,7,8-tetrahydrobiopterin + L-phenylalanine + O2 = (4aS,6R)-4a-hydroxy-L-erythro-5,6,7,8-tetrahydrobiopterin + L-tyrosine [RHEA:20273]
Step 2 of 6: tyrosine transaminase (EC 2.6.1.5); aromatic-amino-acid transaminase (EC 2.6.1.57). Genes: TRIADDRAFT_35383 (B3RJH2), TRIADDRAFT_33190 (B3SCB8)
  L-tyrosine + 2-oxoglutarate = 3-(4-hydroxyphenyl)pyruvate + L-glutamate [RHEA:15093]
Step 5 of 6: maleylacetoacetate isomerase (EC 5.2.1.2). Genes: TRIADDRAFT_32265 (B3SAD2)
  4-maleylacetoacetate = 4-fumarylacetoacetate [RHEA:14817]
Step 6 of 6: fumarylacetoacetase (EC 3.7.1.2). Genes: TRIADDRAFT_49733 (B3RHY9)
  4-fumarylacetoacetate + H2O = acetoacetate + fumarate + H(+) [RHEA:10244]

Not placed at a step:
Other members. Genes: TRIADDRAFT_56615 (B3RYN1)

Pathway: L-phenylalanine degradation (amino-acid degradation) in Trichoplax adhaerens.
